A0A0G2K4Z2
Organism: Rattus norvegicus (translated from human by orthology)
Identifier: A0A0G2K4Z2

Regulation collected from pathway and interaction resources:
1. A6IC60 activates A0A0G2K4Z2 [Cellinker, HPRD, Wang, Wojtowicz2020; PMID 32822567, 11724816]
2. Cntn1 (Contactin-1) activates A0A0G2K4Z2 [CellChatDB, CellPhoneDB, Cellinker, ICELLNET, KEGG, Wang, Wojtowicz2020; PMID 32589946, 35922511]
3. A6IC54 acts on A0A0G2K4Z2 [CellTalkDB, Cellinker, EMBRACE, Fantom5, HPRD, Ramilowski2015, STRING, connectomeDB2020, iTALK; PMID 12139915]
4. A6J642 acts on A0A0G2K4Z2 [CellTalkDB, EMBRACE, Fantom5, STRING, iTALK; PMID 32196115]
5. Adam10 acts on A0A0G2K4Z2 [CellTalkDB; PMID 30833305]
6. Ephb1 (Ephrin type-B receptor 1) activates A0A0G2K4Z2 [SIGNOR, iPTMnet; PMID 24023801]
7. Ephb2 activates A0A0G2K4Z2 [SIGNOR, iPTMnet; PMID 24023801]
8. Signalling regulators without a cited paper, each activates A0A0G2K4Z2: Ctnnb1 [Wang]; F3 [KEGG]
9. Ctnnb1 induces transcription of A0A0G2K4Z2 [TFactS, TRRUST; PMID 12183361, 17724465]
10. Gata3 induces transcription of A0A0G2K4Z2 [DoRothEA-A, HTRI, HTRIdb, PAZAR, ReMap, DoRothEA confidence A; PMID 19735555]
11. Lef1 induces transcription of A0A0G2K4Z2 [HOCOMOCO, RegNetwork, TFactS, TRED, TRRUST, DoRothEA confidence A; PMID 12183361]
12. Binding partners, no direction known: Magi3 [HPRD, SPIKE; PMID 12421765, 17145710]